UMP biosynthesis via de novo pathway in Paraburkholderia acidiphila

Class: Pyrimidine metabolism. Proteins placed by automatic annotation (unreviewed entries).

Sub-pathway: (S)-dihydroorotate from bicarbonate
Step 1 of 3: carbamoyl-phosphate synthase (glutamine-hydrolyzing) (EC 6.3.5.5); glutaminase (EC 3.5.1.2). Genes: carA (FAZ97_09500, A0A7Z2J8E0)
  hydrogencarbonate + L-glutamine + 2 ATP + H2O = carbamoyl phosphate + L-glutamate + 2 ADP + phosphate + 2 H(+) [RHEA:18633]
  L-glutamine + H2O = L-glutamate + NH4(+) [RHEA:15889]
Step 1 of 3: carbamoyl-phosphate synthase (glutamine-hydrolyzing) (EC 6.3.5.5); carbamoyl-phosphate synthase (ammonia) (EC 6.3.4.16). Genes: carB (FAZ97_09495, A0A7Z2J9P1)
  hydrogencarbonate + L-glutamine + 2 ATP + H2O = carbamoyl phosphate + L-glutamate + 2 ADP + phosphate + 2 H(+) [RHEA:18633]
  hydrogencarbonate + NH4(+) + 2 ATP = carbamoyl phosphate + 2 ADP + phosphate + 2 H(+) [RHEA:18029]
Step 2 of 3: aspartate carbamoyltransferase (EC 2.1.3.2). Genes: pyrB (FAZ97_03170, A0A7Z2G2T4), FAZ97_15265 (A0A7Z2G7R7)
  carbamoyl phosphate + L-aspartate = N-carbamoyl-L-aspartate + phosphate + H(+) [RHEA:20013]
Step 3 of 3: dihydroorotase (EC 3.5.2.3). Genes: pyrC (FAZ97_02060, A0A7Z2G215)
  (S)-dihydroorotate + H2O = N-carbamoyl-L-aspartate + H(+) [RHEA:24296]

Sub-pathway: orotate from (S)-dihydroorotate (quinone route)
Step 1 of 1: dihydroorotate dehydrogenase (quinone) (EC 1.3.5.2). Genes: pyrD (FAZ97_07995, A0A7Z2G4D5)
  (S)-dihydroorotate + a quinone = orotate + a quinol [RHEA:30187]

Sub-pathway: UMP from orotate
Step 1 of 2: orotate phosphoribosyltransferase (EC 2.4.2.10). Genes: pyrE (FAZ97_13370, A0A7Z2G6P8)
  orotidine 5'-phosphate + diphosphate = orotate + 5-phospho-alpha-D-ribose 1-diphosphate [RHEA:10380]
Step 2 of 2: orotidine-5'-phosphate decarboxylase (EC 4.1.1.23). Genes: pyrF (FAZ97_01825, A0A7Z2G1Y3)
  orotidine 5'-phosphate + H(+) = UMP + CO2 [RHEA:11596]
